Betaine biosynthesis via choline pathway in Pseudomonas jessenii

Class: Amine and polyamine biosynthesis. Proteins placed by automatic annotation (unreviewed entries).

Sub-pathway: betaine aldehyde from choline (cytochrome c reductase route)
Step 1 of 1: choline dehydrogenase (EC 1.1.99.1). Genes: SAMN04490187_5000 (A0A1H4TVG0)
  choline + A = betaine aldehyde + AH2 [RHEA:17433]

Sub-pathway: betaine from betaine aldehyde
Step 1 of 1: betaine-aldehyde dehydrogenase (EC 1.2.1.8); choline dehydrogenase (EC 1.1.99.1). Genes: betA (SAMN04490187_0503, A0A231GB06), betA (FHG55_20185, A0A5C4KV16)
  betaine aldehyde + NAD(+) + H2O = glycine betaine + NADH + 2 H(+) [RHEA:15305]
  choline + A = betaine aldehyde + AH2 [RHEA:17433]
Step 1 of 1: betaine-aldehyde dehydrogenase (EC 1.2.1.8). Genes: betB (SAMN04490187_0502, A0A231GAZ3), betB (FHG55_20190, A0A5C4KVZ1)
  betaine aldehyde + NAD(+) + H2O = glycine betaine + NADH + 2 H(+) [RHEA:15305]
  betaine aldehyde + NADP(+) + H2O = glycine betaine + NADPH + 2 H(+) [RHEA:30067]

Not placed at a step:
Other members. Genes: betI (SAMN04490187_3607, A0A231G0E9), betI (SAMN04490187_0501, A0A231GB01), betI (FHG55_20195, A0A5C4KVZ8)
